FCER2
Organism: Homo sapiens
Evidence: text mining, prediction, high-throughput screens or automatic expansion of pathway diagrams; not curated as such by hand
Identifier: P06734
Protein name: Low affinity immunoglobulin epsilon Fc receptor

Text-mined or predicted regulation:
1. REL (Proto-oncogene c-Rel) induces transcription of FCER2 [GEREDB; PMID 16896156]
2. SPI1 (Transcription factor PU.1) induces transcription of FCER2 [ENCODE-distal, ENCODE-proximal, GEREDB; PMID 21057087]
3. SPIB (Transcription factor Spi-B) induces transcription of FCER2 [ExTRI, GEREDB; PMID 21057087]
4. SPIC (Transcription factor Spi-C) induces transcription of FCER2 [ExTRI, GEREDB; PMID 21057087]
5. Transcription factors without a cited paper, each regulates transcription of FCER2: BATF, BCL3, BCLAF1, CEBPB, CHD2, CTCF, E2F6, EP300, MAX, NR2C2, PBX3, POU2F2, RAD21, RFX5, RXRA, SMC3, SP1, SRF, STAT3, TBP, USF1, USF2, WRNIP1, YY1, ZBTB33, ZEB1 [ENCODE-distal]; BCL11A, EBF1, MEF2A, NFKB1, TCF12 [ENCODE-distal, ENCODE-proximal]; E2F4, STAT1 [PAZAR, DoRothEA confidence D]; MEF2C [ENCODE-distal, ReMap, DoRothEA confidence D]; TFAP2C [ENCODE-distal, PAZAR, DoRothEA confidence D]